Valine, leucine, and isoleucine metabolism in Paraclostridium bifermentans MGYG HGUT 00024
Subsystem of AGORA2 Paraclostridium bifermentans MGYG HGUT 00024, a genome-scale metabolic model of Paraclostridium bifermentans MGYG HGUT 00024, version 2.01. It holds 15 reactions and 5 genes.
Reactions are grouped by the subsystem they have in other AGORA2 strains.

reaction | equation | compartment | EC | gene rule | PMID
3-hydroxyisobutyryl-CoA hydrolase | (S)-3-Hydroxyisobutyryl-CoA + H2O -> 3-hydroxy-2-methylpropanoate + CoA + H+ | cytoplasm | 3.1.2.4 | - | -
3-hydroxyisobutyrate dehydrogenase | 3-hydroxy-2-methylpropanoate + NAD+ -> H+ + (S)-Methylmalonate semialdehyde + NADH | cytoplasm | 1.1.1.31 | - | -
(S)-Methylmalonate semialdehyde:NAD+ oxidoreductase (CoA-propanoylating) | CoA + (S)-Methylmalonate semialdehyde + NAD+ -> CO2 + NADH + Propanoyl-CoA | cytoplasm | 1.2.1.27 | - | -
Leucine oxidation by gut bacteria | 2 H2O + 3 L-leucine -> CO2 + 2 Isocaproate + Isovalerate, 3-Methylbutanoate + 3 Ammonium | cytoplasm | - | - | -
L-leucine:NAD+ oxidoreductase(deaminating) | H2O + L-leucine + NAD+ <-> 4-methyl-2-oxopentanoate + H+ + NADH + Ammonium | cytoplasm | 1.4.1.9 | - | -
2-oxoisovalerate dehydrogenase (acylating; 4-methyl-2-oxopentaoate) | 4-methyl-2-oxopentanoate + CoA + NAD+ <-> CO2 + Isovaleryl-CoA + NADH | cytoplasm | 1.2.1.25 | - | -
ile-L[c]:nad[c]+ oxidoreductase(deaminating) | H2O + L-isoleucine + NAD+ <-> 3-methyl-2-oxopentanoate + H+ + NADH + Ammonium | cytoplasm | 1.4.1.9 | - | -
2-oxoisovalerate dehydrogenase (acylating; 3-methyl-2-oxopentanoate) | 3-methyl-2-oxopentanoate + CoA + NAD+ -> 2-methylbutanoyl-CoA(4-) + CO2 + NADH | cytoplasm | 1.2.1.25 | - | -
(S)-2-methylbutanoyl-CoA:oxygen 2,3-oxidoreductase | 2 2-methylbutanoyl-CoA(4-) + O2 -> 2 2-methylcrotonoyl-CoA(4-) + 2 H2O | cytoplasm | 1.3.8.1 | Paraclostridium_bifermentans_MGYG_HGUT_00024__.RAST.CDS.1516 or Paraclostridium_bifermentans_MGYG_HGUT_00024__.RAST.CDS.2615 | -
2-Methylacetyl-CoA thiolase | 2-methylacetoacetyl-CoA(4-) + CoA -> Acetyl-CoA + Propanoyl-CoA | cytoplasm | 2.3.1.16 | Paraclostridium_bifermentans_MGYG_HGUT_00024__.RAST.CDS.1517 | -
3-oxoacid CoA-transferase (Succinyl-CoA: acetoacetate) | Acetoacetate + Succinyl-CoA <-> Acetoacetyl-CoA + Succinate | cytoplasm | 2.8.3.5 | Paraclostridium_bifermentans_MGYG_HGUT_00024__.RAST.CDS.1511 and Paraclostridium_bifermentans_MGYG_HGUT_00024__.RAST.CDS.1510 | -
Valine oxidation by gut bacteria | 4 H2O + 5 L-valine -> CO2 + H+ + 6 Isobutyrate, 2-Methylpropanoate + 5 Ammonium | cytoplasm | - | - | -
Valine Transaminase | 2-Oxoglutarate + L-valine <-> 3-methyl-2-oxobutanoate + L-glutamate | cytoplasm | 2.6.1.42, 2.6.1.6 | - | -
2-oxoisovalerate dehydrogenase (acylating; 3-methyl-2-oxobutanoate) | 3-methyl-2-oxobutanoate + CoA + NAD+ -> CO2 + isobutyryl-CoA(4-) + NADH | cytoplasm | 1.2.1.25 | - | -
acyl-CoA dehydrogenase (Isobutiryl-CoA) | 2 isobutyryl-CoA(4-) + O2 -> 2 2-Methylprop-2-enoyl-CoA + 2 H2O | cytoplasm | 1.3.8.1 | Paraclostridium_bifermentans_MGYG_HGUT_00024__.RAST.CDS.1516 or Paraclostridium_bifermentans_MGYG_HGUT_00024__.RAST.CDS.2615 | -

Genes: Paraclostridium_bifermentans_MGYG_HGUT_00024__.RAST.CDS.1516, Paraclostridium_bifermentans_MGYG_HGUT_00024__.RAST.CDS.2615, Paraclostridium_bifermentans_MGYG_HGUT_00024__.RAST.CDS.1517, Paraclostridium_bifermentans_MGYG_HGUT_00024__.RAST.CDS.1511, Paraclostridium_bifermentans_MGYG_HGUT_00024__.RAST.CDS.1510